Aco002989 targets
Ananas comosus, PlantRegMap

Method: promoter scan with the factor's binding motif, no further support

Genes with the motif in their promoter (546):
Aco000042, Aco000122, Aco000219, Aco000223, Aco000313, Aco000325, Aco000337, Aco000366, Aco000408, Aco000603, Aco000653, Aco000654, Aco000691, Aco000702, Aco000861, Aco001061, Aco001066, Aco001146, Aco001233, Aco001269, Aco001467, Aco001526, Aco001543, Aco001570, Aco001687,
Aco001695, Aco001703, Aco001704, Aco001711, Aco001824, Aco001846, Aco001859, Aco001860, Aco001903, Aco002009, Aco002050, Aco002108, Aco002135, Aco002138, Aco002165, Aco002294, Aco002305, Aco002323, Aco002375, Aco002403, Aco002479, Aco002496, Aco002521, Aco002580, Aco002621,
Aco002634, Aco002726, Aco002728, Aco002734, Aco002735, Aco002755, Aco002759, Aco002822, Aco002827, Aco002831, Aco002832, Aco002894, Aco002909, Aco002929, Aco002931, Aco002935, Aco002941, Aco003013, Aco003040, Aco003045, Aco003090, Aco003094, Aco003156, Aco003244, Aco003294,
Aco003403, Aco003465, Aco003510, Aco003594, Aco003757, Aco003805, Aco003807, Aco003967, Aco003973, Aco004022, Aco004071, Aco004103, Aco004121, Aco004160, Aco004193, Aco004231, Aco004393, Aco004441, Aco004517, Aco004537, Aco004619, Aco004622, Aco004635, Aco004644, Aco004699,
Aco004714, Aco004772, Aco004875, Aco004935, Aco004972, Aco005075, Aco005131, Aco005197, Aco005198, Aco005239, Aco005360, Aco005368, Aco005378, Aco005472, Aco005490, Aco005639, Aco005657, Aco005658, Aco005745, Aco005874, Aco005992, Aco006005, Aco006017, Aco006037, Aco006185,
Aco006217, Aco006233, Aco006254, Aco006286, Aco006332, Aco006467, Aco006473, Aco006498, Aco006512, Aco006521, Aco006545, Aco006604, Aco006605, Aco006747, Aco006822, Aco006857, Aco007038, Aco007047, Aco007132, Aco007164, Aco007193, Aco007272, Aco007301, Aco007333, Aco007367,
Aco007371, Aco007413, Aco007488, Aco007530, Aco007554, Aco007675, Aco007699, Aco007716, Aco007717, Aco007761, Aco007784, Aco007801, Aco007834, Aco007882, Aco007919, Aco007952, Aco007969, Aco008068, Aco008117, Aco008126, Aco008267, Aco008300, Aco008311, Aco008338, Aco008356,
Aco008491, Aco008517, Aco008564, Aco008612, Aco008633, Aco008676, Aco008808, Aco008843, Aco008862, Aco008878, Aco009028, Aco009030, Aco009267, Aco009270, Aco009317, Aco009326, Aco009402, Aco009412, Aco009454, Aco009504, Aco009636, Aco009724, Aco009794, Aco009803, Aco009845,
Aco009857, Aco009862, Aco009871, Aco009947, Aco010091, Aco010112, Aco010132, Aco010143, Aco010150, Aco010165, Aco010186, Aco010217, Aco010263, Aco010377, Aco010395, Aco010421, Aco010548, Aco010642, Aco010789, Aco010826, Aco011072, Aco011076, Aco011095, Aco011113, Aco011134,
Aco011192, Aco011277, Aco011290, Aco011320, Aco011352, Aco011455, Aco011482, Aco011525, Aco011528, Aco011580, Aco011640, Aco011681, Aco011686, Aco011714, Aco011761, Aco011890, Aco011962, Aco012002, Aco012035, Aco012051, Aco012097, Aco012101, Aco012173, Aco012235, Aco012363,
Aco012430, Aco012431, Aco012458, Aco012459, Aco012504, Aco012506, Aco012710, Aco012759, Aco012922, Aco012948, Aco013101, Aco013150, Aco013285, Aco013304, Aco013317, Aco013326, Aco013381, Aco013383, Aco013420, Aco013466, Aco013502, Aco013554, Aco013572, Aco013579, Aco013631,
Aco013716, Aco013811, Aco013905, Aco013908, Aco013917, Aco013926, Aco013927, Aco013984, Aco014047, Aco014088, Aco014199, Aco014225, Aco014261, Aco014278, Aco014286, Aco014358, Aco014421, Aco014507, Aco014568, Aco014626, Aco014690, Aco014729, Aco014732, Aco014733, Aco014743,
Aco014758, Aco014763, Aco014849, Aco014964, Aco014975, Aco015078, Aco015093, Aco015149, Aco015236, Aco015309, Aco015338, Aco015393, Aco015429, Aco015433, Aco015448, Aco015548, Aco015627, Aco015657, Aco015669, Aco015698, Aco015812, Aco015858, Aco015977, Aco016026, Aco016033,
Aco016065, Aco016264, Aco016307, Aco016312, Aco016313, Aco016340, Aco016364, Aco016450, Aco016459, Aco016472, Aco016638, Aco016663, Aco016743, Aco016785, Aco016852, Aco016877, Aco016935, Aco016947, Aco016951, Aco016974, Aco017150, Aco017178, Aco017298, Aco017312, Aco017368,
Aco017377, Aco017411, Aco017493, Aco017630, Aco017771, Aco017872, Aco017906, Aco017988, Aco018001, Aco018118, Aco018248, Aco018362, Aco018386, Aco018397, Aco018452, Aco018484, Aco018553, Aco018626, Aco018676, Aco018679, Aco018921, Aco019011, Aco019069, Aco019125, Aco019264,
Aco019272, Aco019299, Aco019334, Aco019432, Aco019438, Aco019531, Aco019552, Aco019704, Aco019761, Aco019836, Aco019890, Aco019932, Aco019987, Aco020027, Aco020050, Aco020083, Aco020100, Aco020230, Aco020613, Aco020705, Aco020809, Aco020858, Aco020859, Aco021100, Aco021271,
Aco021288, Aco021357, Aco021379, Aco021384, Aco021525, Aco021583, Aco021652, Aco021672, Aco021757, Aco021797, Aco021854, Aco022068, Aco022103, Aco022124, Aco022173, Aco022195, Aco022228, Aco022244, Aco022301, Aco022399, Aco022519, Aco022601, Aco022612, Aco022615, Aco022737,
Aco022926, Aco023097, Aco023165, Aco023308, Aco023498, Aco023505, Aco023568, Aco023613, Aco023643, Aco023740, Aco023745, Aco023813, Aco023858, Aco023898, Aco023931, Aco024004, Aco024159, Aco024286, Aco024287, Aco024400, Aco024538, Aco024544, Aco024546, Aco024651, Aco024726,
Aco024808, Aco024877, Aco025035, Aco025038, Aco025067, Aco025168, Aco025196, Aco025356, Aco025446, Aco025555, Aco025575, Aco025662, Aco025663, Aco025963, Aco026181, Aco026183, Aco026224, Aco026262, Aco026362, Aco026401, Aco026437, Aco026498, Aco026522, Aco026561, Aco026689,
Aco026759, Aco026795, Aco026935, Aco027167, Aco027225, Aco027227, Aco027363, Aco027394, Aco027408, Aco027531, Aco027610, Aco027630, Aco027722, Aco027724, Aco027855, Aco027976, Aco027998, Aco028000, Aco028271, Aco028349, Aco028383, Aco028538, Aco028757, Aco028837, Aco029040,
Aco029104, Aco029137, Aco029181, Aco029257, Aco029265, Aco029270, Aco029302, Aco029713, Aco029820, Aco029824, Aco029912, Aco030223, Aco030299, Aco030343, Aco030364, Aco030389, Aco030421, Aco030455, Aco030541, Aco030548, Aco030573, Aco030670, Aco030687, Aco030765, Aco030766,
Aco030842, Aco030865, Aco031028, Aco031070, Aco031141, Aco031166, Aco031186, Aco031192, Aco031338, Aco031370, Aco031384, Aco031392, Aco031523, Aco031560, Aco031583, Aco031650, Aco031746, Aco031805, Aco031813, Aco031832, Aco031849
